L-phenylalanine biosynthesis in Chryseobacterium manosquense

Class: Amino-acid biosynthesis. Proteins placed by automatic annotation (unreviewed entries).

Sub-pathway: phenylpyruvate from prephenate
Step 1 of 1: prephenate dehydratase (EC 4.2.1.51). Genes: pheA (H0S70_00580, A0A7H1DX14)
  prephenate + H(+) = 3-phenylpyruvate + CO2 + H2O [RHEA:21648]
